# LOC104216794 targets (part 1 of 2)

Organism: Nicotiana sylvestris
Source: PlantRegMap

Genes with the motif in their promoter (2100):
LOC104209963, LOC104209978, LOC104210032, LOC104210079, LOC104210095, LOC104210101, LOC104210111, LOC104210122, LOC104210129, LOC104210130, LOC104210169, LOC104210201, LOC104210262, LOC104210293, LOC104210350, LOC104210365, LOC104210388, LOC104210399, LOC104210401, LOC104210428, LOC104210454, LOC104210475, LOC104210502, LOC104210506, LOC104210509,
LOC104210521, LOC104210527, LOC104210532, LOC104210537, LOC104210570, LOC104210575, LOC104210594, LOC104210603, LOC104210605, LOC104210608, LOC104210636, LOC104210667, LOC104210697, LOC104210705, LOC104210716, LOC104210728, LOC104210794, LOC104210801, LOC104210838, LOC104210839, LOC104210891, LOC104210964, LOC104210985, LOC104211053, LOC104211085,
LOC104211092, LOC104211116, LOC104211118, LOC104211242, LOC104211257, LOC104211279, LOC104211332, LOC104211347, LOC104211354, LOC104211355, LOC104211384, LOC104211388, LOC104211412, LOC104211417, LOC104211428, LOC104211436, LOC104211441, LOC104211459, LOC104211463, LOC104211495, LOC104211497, LOC104211535, LOC104211575, LOC104211586, LOC104211627,
LOC104211680, LOC104211707, LOC104211744, LOC104211745, LOC104211748, LOC104211810, LOC104211813, LOC104211816, LOC104211833, LOC104211835, LOC104211836, LOC104211857, LOC104211862, LOC104211864, LOC104211963, LOC104211978, LOC104212044, LOC104212049, LOC104212056, LOC104212068, LOC104212081, LOC104212093, LOC104212136, LOC104212159, LOC104212196,
LOC104212293, LOC104212402, LOC104212411, LOC104212447, LOC104212458, LOC104212491, LOC104212493, LOC104212500, LOC104212505, LOC104212518, LOC104212526, LOC104212533, LOC104212534, LOC104212582, LOC104212603, LOC104212610, LOC104212664, LOC104212697, LOC104212704, LOC104212720, LOC104212731, LOC104212736, LOC104212743, LOC104212745, LOC104212763,
LOC104212769, LOC104212793, LOC104212800, LOC104212805, LOC104212831, LOC104212855, LOC104212869, LOC104212932, LOC104212935, LOC104212959, LOC104212979, LOC104212987, LOC104212989, LOC104213024, LOC104213041, LOC104213077, LOC104213095, LOC104213158, LOC104213178, LOC104213235, LOC104213246, LOC104213275, LOC104213276, LOC104213309, LOC104213317,
LOC104213321, LOC104213326, LOC104213328, LOC104213382, LOC104213424, LOC104213436, LOC104213447, LOC104213470, LOC104213485, LOC104213528, LOC104213569, LOC104213577, LOC104213585, LOC104213606, LOC104213617, LOC104213621, LOC104213635, LOC104213664, LOC104213665, LOC104213675, LOC104213716, LOC104213717, LOC104213722, LOC104213723, LOC104213738,
LOC104213745, LOC104213789, LOC104213814, LOC104213846, LOC104213861, LOC104213868, LOC104213881, LOC104213946, LOC104213957, LOC104213975, LOC104214064, LOC104214137, LOC104214186, LOC104214199, LOC104214202, LOC104214205, LOC104214233, LOC104214268, LOC104214285, LOC104214294, LOC104214344, LOC104214347, LOC104214375, LOC104214380, LOC104214392,
LOC104214399, LOC104214404, LOC104214410, LOC104214411, LOC104214448, LOC104214459, LOC104214465, LOC104214497, LOC104214559, LOC104214561, LOC104214562, LOC104214564, LOC104214566, LOC104214603, LOC104214640, LOC104214652, LOC104214662, LOC104214664, LOC104214701, LOC104214733, LOC104214744, LOC104214748, LOC104214770, LOC104214791, LOC104214798,
LOC104214815, LOC104214832, LOC104214835, LOC104214853, LOC104214857, LOC104214858, LOC104214867, LOC104214886, LOC104214912, LOC104214914, LOC104214926, LOC104214936, LOC104214955, LOC104214966, LOC104214968, LOC104214993, LOC104214994, LOC104215046, LOC104215075, LOC104215079, LOC104215080, LOC104215084, LOC104215099, LOC104215131, LOC104215141,
LOC104215178, LOC104215213, LOC104215230, LOC104215239, LOC104215267, LOC104215280, LOC104215313, LOC104215354, LOC104215362, LOC104215363, LOC104215381, LOC104215392, LOC104215393, LOC104215423, LOC104215435, LOC104215447, LOC104215450, LOC104215459, LOC104215471, LOC104215485, LOC104215501, LOC104215533, LOC104215549, LOC104215552, LOC104215553,
LOC104215562, LOC104215592, LOC104215627, LOC104215647, LOC104215669, LOC104215672, LOC104215681, LOC104215735, LOC104215828, LOC104215834, LOC104215893, LOC104215906, LOC104215960, LOC104216019, LOC104216023, LOC104216076, LOC104216096, LOC104216099, LOC104216105, LOC104216115, LOC104216138, LOC104216140, LOC104216148, LOC104216211, LOC104216256,
LOC104216278, LOC104216288, LOC104216292, LOC104216306, LOC104216312, LOC104216323, LOC104216343, LOC104216353, LOC104216360, LOC104216361, LOC104216381, LOC104216385, LOC104216390, LOC104216404, LOC104216417, LOC104216418, LOC104216421, LOC104216452, LOC104216493, LOC104216522, LOC104216552, LOC104216553, LOC104216619, LOC104216626, LOC104216629,
LOC104216636, LOC104216664, LOC104216701, LOC104216717, LOC104216789, LOC104216790, LOC104216803, LOC104216806, LOC104216839, LOC104216864, LOC104216871, LOC104216932, LOC104217001, LOC104217033, LOC104217036, LOC104217058, LOC104217065, LOC104217122, LOC104217191, LOC104217223, LOC104217248, LOC104217250, LOC104217298, LOC104217314, LOC104217375,
LOC104217405, LOC104217408, LOC104217428, LOC104217438, LOC104217454, LOC104217513, LOC104217557, LOC104217579, LOC104217593, LOC104217599, LOC104217702, LOC104217791, LOC104217798, LOC104217812, LOC104217835, LOC104217838, LOC104217862, LOC104217868, LOC104217892, LOC104217932, LOC104217953, LOC104217973, LOC104217992, LOC104217994, LOC104217997,
LOC104218029, LOC104218089, LOC104218094, LOC104218117, LOC104218152, LOC104218160, LOC104218173, LOC104218178, LOC104218226, LOC104218236, LOC104218264, LOC104218284, LOC104218285, LOC104218286, LOC104218311, LOC104218345, LOC104218350, LOC104218364, LOC104218368, LOC104218390, LOC104218419, LOC104218435, LOC104218437, LOC104218457, LOC104218489,
LOC104218529, LOC104218532, LOC104218537, LOC104218538, LOC104218544, LOC104218546, LOC104218565, LOC104218575, LOC104218598, LOC104218612, LOC104218674, LOC104218677, LOC104218718, LOC104218735, LOC104218761, LOC104218763, LOC104218771, LOC104218869, LOC104218880, LOC104218882, LOC104218944, LOC104218949, LOC104218970, LOC104218990, LOC104218998,
LOC104219008, LOC104219023, LOC104219043, LOC104219051, LOC104219066, LOC104219102, LOC104219103, LOC104219109, LOC104219110, LOC104219126, LOC104219151, LOC104219182, LOC104219229, LOC104219274, LOC104219291, LOC104219296, LOC104219299, LOC104219312, LOC104219314, LOC104219317, LOC104219320, LOC104219336, LOC104219351, LOC104219378, LOC104219382,
LOC104219390, LOC104219415, LOC104219441, LOC104219457, LOC104219458, LOC104219506, LOC104219512, LOC104219536, LOC104219590, LOC104219594, LOC104219598, LOC104219612, LOC104219623, LOC104219636, LOC104219638, LOC104219655, LOC104219664, LOC104219673, LOC104219679, LOC104219697, LOC104219715, LOC104219742, LOC104219747, LOC104219761, LOC104219769,
LOC104219789, LOC104219832, LOC104219851, LOC104219874, LOC104219875, LOC104219888, LOC104219966, LOC104220017, LOC104220018, LOC104220101, LOC104220106, LOC104220111, LOC104220139, LOC104220166, LOC104220208, LOC104220278, LOC104220279, LOC104220285, LOC104220287, LOC104220299, LOC104220388, LOC104220394, LOC104220399, LOC104220403, LOC104220426,
LOC104220437, LOC104220481, LOC104220495, LOC104220539, LOC104220548, LOC104220553, LOC104220561, LOC104220613, LOC104220640, LOC104220672, LOC104220675, LOC104220677, LOC104220699, LOC104220727, LOC104220738, LOC104220774, LOC104220789, LOC104220794, LOC104220802, LOC104220805, LOC104220807, LOC104220810, LOC104220883, LOC104220891, LOC104220907,
LOC104220919, LOC104220942, LOC104220953, LOC104220965, LOC104220977, LOC104221007, LOC104221026, LOC104221027, LOC104221055, LOC104221078, LOC104221086, LOC104221101, LOC104221130, LOC104221148, LOC104221150, LOC104221165, LOC104221186, LOC104221195, LOC104221214, LOC104221237, LOC104221254, LOC104221261, LOC104221284, LOC104221306, LOC104221321,
LOC104221346, LOC104221358, LOC104221366, LOC104221372, LOC104221393, LOC104221471, LOC104221479, LOC104221502, LOC104221505, LOC104221521, LOC104221523, LOC104221594, LOC104221598, LOC104221613, LOC104221659, LOC104221673, LOC104221680, LOC104221727, LOC104221831, LOC104221873, LOC104221890, LOC104221914, LOC104221967, LOC104221979, LOC104221995,
LOC104222052, LOC104222075, LOC104222079, LOC104222082, LOC104222103, LOC104222107, LOC104222109, LOC104222115, LOC104222123, LOC104222167, LOC104222181, LOC104222183, LOC104222192, LOC104222196, LOC104222197, LOC104222202, LOC104222205, LOC104222210, LOC104222212, LOC104222224, LOC104222235, LOC104222241, LOC104222260, LOC104222287, LOC104222296,
LOC104222323, LOC104222353, LOC104222357, LOC104222388, LOC104222422, LOC104222457, LOC104222468, LOC104222493, LOC104222495, LOC104222497, LOC104222536, LOC104222551, LOC104222569, LOC104222603, LOC104222637, LOC104222657, LOC104222679, LOC104222703, LOC104222819, LOC104222832, LOC104222872, LOC104222879, LOC104222893, LOC104222894, LOC104222905,
LOC104222931, LOC104222941, LOC104222967, LOC104223022, LOC104223028, LOC104223029, LOC104223065, LOC104223077, LOC104223097, LOC104223124, LOC104223167, LOC104223186, LOC104223211, LOC104223241, LOC104223246, LOC104223255, LOC104223274, LOC104223284, LOC104223288, LOC104223345, LOC104223368, LOC104223431, LOC104223440, LOC104223454, LOC104223462,
LOC104223467, LOC104223489, LOC104223524, LOC104223530, LOC104223587, LOC104223592, LOC104223604, LOC104223640, LOC104223668, LOC104223669, LOC104223700, LOC104223751, LOC104223812, LOC104223823, LOC104223831, LOC104223902, LOC104223909, LOC104223910, LOC104223941, LOC104223954, LOC104224015, LOC104224035, LOC104224044, LOC104224059, LOC104224060,
LOC104224071, LOC104224078, LOC104224080, LOC104224105, LOC104224110, LOC104224140, LOC104224157, LOC104224162, LOC104224169, LOC104224223, LOC104224227, LOC104224248, LOC104224276, LOC104224289, LOC104224290, LOC104224304, LOC104224315, LOC104224325, LOC104224330, LOC104224333, LOC104224355, LOC104224383, LOC104224384, LOC104224385, LOC104224393,
LOC104224410, LOC104224432, LOC104224436, LOC104224463, LOC104224478, LOC104224481, LOC104224485, LOC104224502, LOC104224503, LOC104224532, LOC104224541, LOC104224546, LOC104224560, LOC104224579, LOC104224582, LOC104224586, LOC104224608, LOC104224613, LOC104224625, LOC104224643, LOC104224652, LOC104224668, LOC104224676, LOC104224702, LOC104224750,
LOC104224754, LOC104224764, LOC104224767, LOC104224777, LOC104224780, LOC104224787, LOC104224790, LOC104224799, LOC104224816, LOC104224830, LOC104224832, LOC104224834, LOC104224846, LOC104224847, LOC104224859, LOC104224883, LOC104224910, LOC104224915, LOC104224947, LOC104224962, LOC104225037, LOC104225084, LOC104225131, LOC104225183, LOC104225184,
LOC104225193, LOC104225208, LOC104225216, LOC104225253, LOC104225270, LOC104225288, LOC104225291, LOC104225302, LOC104225323, LOC104225333, LOC104225343, LOC104225359, LOC104225433, LOC104225434, LOC104225443, LOC104225445, LOC104225450, LOC104225458, LOC104225468, LOC104225470, LOC104225479, LOC104225502, LOC104225509, LOC104225516, LOC104225523,
LOC104225568, LOC104225578, LOC104225579, LOC104225587, LOC104225615, LOC104225644, LOC104225648, LOC104225652, LOC104225687, LOC104225701, LOC104225737, LOC104225777, LOC104225788, LOC104225809, LOC104225818, LOC104225825, LOC104225832, LOC104225857, LOC104225926, LOC104225937, LOC104225953, LOC104225960, LOC104225966, LOC104225971, LOC104225981,
LOC104225995, LOC104226025, LOC104226029, LOC104226035, LOC104226036, LOC104226048, LOC104226059, LOC104226061, LOC104226070, LOC104226072, LOC104226123, LOC104226130, LOC104226138, LOC104226190, LOC104226203, LOC104226215, LOC104226237, LOC104226238, LOC104226265, LOC104226274, LOC104226277, LOC104226279, LOC104226290, LOC104226303, LOC104226373,
LOC104226376, LOC104226413, LOC104226415, LOC104226427, LOC104226431, LOC104226449, LOC104226473, LOC104226481, LOC104226493, LOC104226620, LOC104226627, LOC104226637, LOC104226653, LOC104226658, LOC104226665, LOC104226669, LOC104226678, LOC104226685, LOC104226713, LOC104226758, LOC104226776, LOC104226780, LOC104226855, LOC104226856, LOC104226895,
LOC104226900, LOC104226915, LOC104226947, LOC104226950, LOC104226971, LOC104226976, LOC104226985, LOC104226992, LOC104227004, LOC104227028, LOC104227030, LOC104227084, LOC104227105, LOC104227119, LOC104227135, LOC104227156, LOC104227173, LOC104227193, LOC104227220, LOC104227254, LOC104227258, LOC104227295, LOC104227328, LOC104227366, LOC104227372,
LOC104227377, LOC104227384, LOC104227443, LOC104227455, LOC104227472, LOC104227499, LOC104227510, LOC104227513, LOC104227538, LOC104227540, LOC104227567, LOC104227578, LOC104227595, LOC104227597, LOC104227599, LOC104227612, LOC104227622, LOC104227641, LOC104227652, LOC104227656, LOC104227657, LOC104227694, LOC104227715, LOC104227716, LOC104227722,
LOC104227734, LOC104227767, LOC104227780, LOC104227812, LOC104227848, LOC104227860, LOC104227862, LOC104227870, LOC104227892, LOC104227897, LOC104227934, LOC104227935, LOC104227940, LOC104228003, LOC104228027, LOC104228030, LOC104228045, LOC104228050, LOC104228114, LOC104228146, LOC104228160, LOC104228179, LOC104228199, LOC104228210, LOC104228289,
LOC104228303, LOC104228308, LOC104228328, LOC104228366, LOC104228394, LOC104228416, LOC104228423, LOC104228437, LOC104228485, LOC104228503, LOC104228537, LOC104228542, LOC104228557, LOC104228570, LOC104228611, LOC104228612, LOC104228617, LOC104228627, LOC104228650, LOC104228687, LOC104228689, LOC104228700, LOC104228767, LOC104228769, LOC104228789,
LOC104228796, LOC104228837, LOC104228843, LOC104228856, LOC104228860, LOC104228875, LOC104228892, LOC104228895, LOC104228905, LOC104228913, LOC104228914, LOC104228916, LOC104228920, LOC104228922, LOC104228956, LOC104228975, LOC104228981, LOC104228990, LOC104229000, LOC104229006, LOC104229008, LOC104229051, LOC104229058, LOC104229068, LOC104229085,
LOC104229099, LOC104229151, LOC104229177, LOC104229219, LOC104229226, LOC104229240, LOC104229259, LOC104229268, LOC104229271, LOC104229299, LOC104229319, LOC104229331, LOC104229334, LOC104229347, LOC104229356, LOC104229441, LOC104229472, LOC104229483, LOC104229484, LOC104229496, LOC104229500, LOC104229524, LOC104229530, LOC104229547, LOC104229561,
LOC104229637, LOC104229645, LOC104229665, LOC104229675, LOC104229692, LOC104229700, LOC104229701, LOC104229711, LOC104229734, LOC104229751, LOC104229754, LOC104229760, LOC104229789, LOC104229798, LOC104229809, LOC104229838, LOC104229844, LOC104229861, LOC104229863, LOC104229880, LOC104229907, LOC104229908, LOC104229916, LOC104229934, LOC104229937,
LOC104229946, LOC104229960, LOC104229970, LOC104229974, LOC104229984, LOC104229990, LOC104230020, LOC104230028, LOC104230039, LOC104230045, LOC104230091, LOC104230121, LOC104230132, LOC104230141, LOC104230158, LOC104230159, LOC104230169, LOC104230194, LOC104230205, LOC104230212, LOC104230237, LOC104230267, LOC104230275, LOC104230295, LOC104230322
